Aminoacyl-tRNA biosynthesis - Streptomyces coralus
KEGG pathway scoa00970
Organism: Streptomyces coralus (Prokaryotes > Bacteria > Actinomycetota > Streptomyces)
Genes are placed on KEGG's reference pathway by orthology. The organism may not use every step.
Class: Genetic Information Processing > Translation

## Reactions
- L-Tyrosine => L-Tyrosyl-tRNA(Tyr). ATP + L-Tyrosine + tRNA(Tyr) <=> AMP + Diphosphate + L-Tyrosyl-tRNA(Tyr) (R02918, EC 6.1.1.1). Catalysed by tyrosyl-tRNA synthetase: tyrS (QU709_34155).
- L-Alanine => L-Alanyl-tRNA. ATP + L-Alanine + tRNA(Ala) <=> AMP + Diphosphate + L-Alanyl-tRNA (R03038, EC 6.1.1.7). Catalysed by alanyl-tRNA synthetase: alaS (QU709_36230).
- L-Arginine => L-Arginyl-tRNA(Arg). ATP + L-Arginine + tRNA(Arg) <=> AMP + Diphosphate + L-Arginyl-tRNA(Arg) (R03646, EC 6.1.1.19). Catalysed by arginyl-tRNA synthetase: QU709_12835, argS (QU709_17725), argS (QU709_29495).
- L-Asparaginyl-tRNA(Asn) => L-Aspartyl-tRNA(Asn). L-Asparaginyl-tRNA(Asn) + L-Glutamate + Orthophosphate + ADP <=> L-Aspartyl-tRNA(Asn) + L-Glutamine + ATP + H2O (R04212, EC 6.3.5.6). Catalysed by aspartyl-tRNA(Asn)/glutamyl-tRNA(Gln) amidotransferase subunit A: gatA (QU709_11885), QU709_26925; aspartyl-tRNA(Asn)/glutamyl-tRNA(Gln) amidotransferase subunit B: gatB (QU709_11875); aspartyl-tRNA(Asn)/glutamyl-tRNA(Gln) amidotransferase subunit C: gatC (QU709_11890).
- L-Cysteine => L-Cysteinyl-tRNA(Cys). ATP + L-Cysteine + tRNA(Cys) <=> AMP + Diphosphate + L-Cysteinyl-tRNA(Cys) (R03650, EC 6.1.1.16). Catalysed by cysteinyl-tRNA synthetase: cysS (QU709_23135).
- Glutaminyl-tRNA => L-Glutamyl-tRNA(Gln). Glutaminyl-tRNA + L-Glutamate + Orthophosphate + ADP <=> L-Glutamyl-tRNA(Gln) + L-Glutamine + ATP + H2O (R03905, EC 6.3.5.7). Catalysed by aspartyl-tRNA(Asn)/glutamyl-tRNA(Gln) amidotransferase subunit A: gatA, QU709_26925; aspartyl-tRNA(Asn)/glutamyl-tRNA(Gln) amidotransferase subunit B: gatB; aspartyl-tRNA(Asn)/glutamyl-tRNA(Gln) amidotransferase subunit C: gatC.
- Glycine => Glycyl-tRNA(Gly). ATP + Glycine + tRNA(Gly) <=> AMP + Diphosphate + Glycyl-tRNA(Gly) (R03654, EC 6.1.1.14). Catalysed by glycyl-tRNA synthetase: QU709_28990.
- L-Histidine => L-Histidyl-tRNA(His). ATP + L-Histidine + tRNA(His) <=> AMP + Diphosphate + L-Histidyl-tRNA(His) (R03655, EC 6.1.1.21). Catalysed by histidyl-tRNA synthetase: hisS (QU709_36175).
- L-Isoleucine => L-Isoleucyl-tRNA(Ile). ATP + L-Isoleucine + tRNA(Ile) <=> AMP + Diphosphate + L-Isoleucyl-tRNA(Ile) (R03656, EC 6.1.1.5). Catalysed by isoleucyl-tRNA synthetase: ileS (QU709_32405).
- L-Leucine => L-Leucyl-tRNA. ATP + L-Leucine + tRNA(Leu) <=> AMP + Diphosphate + L-Leucyl-tRNA (R03657, EC 6.1.1.4). Catalysed by leucyl-tRNA synthetase: leuS (QU709_28550).
- L-Lysine => L-Lysyl-tRNA. ATP + L-Lysine + tRNA(Lys) <=> AMP + Diphosphate + L-Lysyl-tRNA (R03658, EC 6.1.1.6). Catalysed by lysyl-tRNA synthetase, class I: lysS (QU709_17720); lysyl-tRNA synthetase, class II: lysX (QU709_03480), QU709_18155.
- L-Methionine => L-Methionyl-tRNA. ATP + L-Methionine + tRNA(Met) <=> AMP + Diphosphate + L-Methionyl-tRNA (R03659, EC 6.1.1.10). Catalysed by methionyl-tRNA synthetase: metG (QU709_20525).
- L-Methionyl-tRNA + 10-Formyltetrahydrofolate <=> Tetrahydrofolate + N-Formylmethionyl-tRNA (R03940, EC 2.1.2.9). Catalysed by methionyl-tRNA formyltransferase: QU709_06155, fmt (QU709_36385).
- L-Phenylalanine => L-Phenylalanyl-tRNA(Phe). ATP + L-Phenylalanine + tRNA(Phe) <=> AMP + Diphosphate + L-Phenylalanyl-tRNA(Phe) (R03660, EC 6.1.1.20). Catalysed by phenylalanyl-tRNA synthetase alpha chain: pheS (QU709_35635); phenylalanyl-tRNA synthetase beta chain: pheT (QU709_35640).
- L-Proline => L-Prolyl-tRNA(Pro). ATP + L-Proline + tRNA(Pro) <=> AMP + Diphosphate + L-Prolyl-tRNA(Pro) (R03661, EC 6.1.1.15). Catalysed by prolyl-tRNA synthetase: QU709_10885, proS (QU709_11305).
- L-Serine => L-Seryl-tRNA(Ser). ATP + L-Serine + tRNA(Ser) <=> AMP + Diphosphate + L-Seryl-tRNA(Ser) (R03662, EC 6.1.1.11). Catalysed by seryl-tRNA synthetase: serS (QU709_21385).
- L-Threonine => L-Threonyl-tRNA(Thr). ATP + L-Threonine + tRNA(Thr) <=> AMP + Diphosphate + L-Threonyl-tRNA(Thr) (R03663, EC 6.1.1.3). Catalysed by threonyl-tRNA synthetase: thrS (QU709_20390), thrS (QU709_36060).
- L-Tryptophan => L-Tryptophanyl-tRNA(Trp). ATP + L-Tryptophan + tRNA(Trp) <=> AMP + Diphosphate + L-Tryptophanyl-tRNA(Trp) (R03664, EC 6.1.1.2). Catalysed by tryptophanyl-tRNA synthetase: trpS (QU709_15645), trpS (QU709_17870).
- L-Valine => L-Valyl-tRNA(Val). ATP + L-Valine + tRNA(Val) <=> AMP + Diphosphate + L-Valyl-tRNA(Val) (R03665, EC 6.1.1.9). Catalysed by valyl-tRNA synthetase: QU709_28265.
- L-Aspartate => L-Aspartyl-tRNA(Asp). tRNA(Asp) + L-Aspartate + ATP <=> L-Aspartyl-tRNA(Asp) + Diphosphate + AMP (R05577, EC 6.1.1.12). Catalysed by aspartyl-tRNA synthetase: aspS (QU709_20590).
- L-Glutamate => L-Glutamyl-tRNA(Glu). tRNA(Glu) + L-Glutamate + ATP <=> L-Glutamyl-tRNA(Glu) + Diphosphate + AMP (R05578, EC 6.1.1.17). Catalysed by glutamyl-tRNA synthetase: gltX (QU709_11565), gltX (QU709_38335).
- L-Serine => L-Seryl-tRNA(Sec). ATP + L-Serine + tRNA(Sec) <=> AMP + Diphosphate + L-Seryl-tRNA(Sec) (R08218, EC 6.1.1.11). Catalysed by seryl-tRNA synthetase: serS.

## Other genes on the map
- QU709_20945: tRNA-Ala [K14218]
- QU709_24850: tRNA-Ala [K14218]
- QU709_28510: tRNA-Ala [K14218]
- QU709_28535: tRNA-Ala [K14218]
- QU709_12845: tRNA-Arg [K14219]
- QU709_21565: tRNA-Arg [K14219]
- QU709_24570: tRNA-Arg [K14219]
- QU709_27750: tRNA-Arg [K14219]
- QU709_29235: tRNA-Asn [K14220]
- QU709_29240: tRNA-Asn [K14220]
- QU709_22100: tRNA-Asp [K14221]
- QU709_22120: tRNA-Asp [K14221]
- QU709_26335: tRNA-Cys [K14222]
- QU709_35945: tRNA-Cys [K14222]
- QU709_11535: tRNA-Gln [K14223]
- QU709_11550: tRNA-Gln [K14223]
- QU709_25250: tRNA-Gln [K14223]
- QU709_11530: tRNA-Glu [K14224]
- QU709_11540: tRNA-Glu [K14224]
- QU709_11545: tRNA-Glu [K14224]
- QU709_22125: tRNA-Glu [K14224]
- QU709_19485: tRNA-Gly [K14225]
- QU709_21985: tRNA-Gly [K14225]
- QU709_22010: tRNA-Gly [K14225]
- QU709_22015: tRNA-Gly [K14225]
- QU709_28230: tRNA-Gly [K14225]
- QU709_35950: tRNA-Gly [K14225]
- QU709_27075: tRNA-His [K14226]
- QU709_20975: tRNA-Ile [K14227]
- QU709_06160: tRNA-Leu [K14228]
- QU709_20855: tRNA-Leu [K14228]
- QU709_25425: tRNA-Leu [K14228]
- QU709_26550: tRNA-Leu [K14228]
- QU709_32815: tRNA-Leu [K14228]
- QU709_35110: tRNA-Leu [K14228]
- QU709_22165: tRNA-Lys [K14229]
- QU709_26825: tRNA-Lys [K14229]
- QU709_26855: tRNA-Lys [K14229]
- QU709_26960: tRNA-Lys [K14229]
- QU709_13510: tRNA-Met [K14230]
- QU709_13520: tRNA-Met [K14230]
- QU709_16750: tRNA-Met [K14230]
- QU709_22315: tRNA-Met [K14230]
- QU709_29245: tRNA-Ile [K14230]
- QU709_22115: tRNA-Phe [K14231]
- QU709_04005: tRNA-Pro [K14232]
- QU709_04210: tRNA-Pro [K14232]
- QU709_04470: tRNA-Pro [K14232]
- QU709_18745: tRNA-Pro [K14232]
- QU709_28235: tRNA-Pro [K14232]
- QU709_21485: tRNA-Ser [K14233]
- QU709_21560: tRNA-Ser [K14233]
- QU709_21740: tRNA-Ser [K14233]
- QU709_21950: tRNA-Ser [K14233]
- QU709_10630: tRNA-Thr [K14234]
- QU709_16755: tRNA-Thr [K14234]
- QU709_18515: tRNA-Thr [K14234]
- QU709_23170: tRNA-Thr [K14234]
- QU709_16700: tRNA-Trp [K14235]
- QU709_16780: tRNA-Tyr [K14236]
- QU709_30660: tRNA-Val [K14237]
- QU709_35930: tRNA-Val [K14237]
- QU709_35935: tRNA-Val [K14237]
- QU709_35940: tRNA-Val [K14237]
- QU709_36000: tRNA-Val [K14237]
- QU709_36040: tRNA-Val [K14237]
